A KEGG organism pathway
Organism: Vreelandella olivaria (Prokaryotes > Bacteria > other Gammaproteobacteria > Vreelandella)
Derived from the reference map by orthology, which does not show that the pathway is active here.

[Genes]
- fliE (HORIV_01180): flagellar hook-basal body complex protein FliE [K02408]
- HORIV_01160: hypothetical protein [K02409]
- fliG (HORIV_01140): flagellar motor switch protein FliG [K02410]
- HORIV_01130: hypothetical protein [K02411]
- HORIV_01120: hypothetical protein [K02412; EC 7.4.2.8]
- HORIV_01060: hypothetical protein [K02413]
- HORIV_01040: hypothetical protein [K02414]
- fliL (HORIV_01030): flagellar basal body-associated protein FliL [K02415]
- fliN (HORIV_00990): flagellar motor switch protein FliN [K02417]
- fliP (HORIV_00980): flagellar biosynthetic protein FliP [K02419]
- HORIV_00970: hypothetical protein [K02420]
- HORIV_00960: hypothetical protein [K02421]
- HORIV_01490: hypothetical protein [K02400]
- HORIV_01500: hypothetical protein [K02400]
- HORIV_01440: hypothetical protein [K02401]
- HORIV_00770: hypothetical protein [K02386]
- flgB (HORIV_00780): flagellar basal body rod protein FlgB [K02387]
- flgC (HORIV_00790): flagellar basal-body rod protein FlgC [K02388]
- flgD (HORIV_00800): basal-body rod modification protein FlgD [K02389]
- HORIV_00810: hypothetical protein [K02390]
- flgF (HORIV_00830): flagellar basal body protein [K02391]
- flgH (HORIV_00870): flagellar L-ring protein [K02393]
- flgI (HORIV_00880): flagellar P-ring protein [K02394]
- HORIV_00890: hypothetical protein [K02395]
- flgK (HORIV_00910): flagellar hook-associated protein FlgK [K02396]
- HORIV_00920: hypothetical protein [K02397]
- fliC_1 (HORIV_58640): flagellin [K02406]
- fliC_2 (HORIV_68230): flagellin [K02406]
- fliD_1 (HORIV_58670): flagellar hook-associated protein 2 [K02407]
- fliD_2 (HORIV_58680): flagellar hook-associated protein 2 [K02407]
- fliS (HORIV_01220): flagellar protein FliS [K02422]
- HORIV_01230: hypothetical protein [K02423]
- HORIV_18130: flagellar motor protein PomA [K02556]
- HORIV_01270: flagellar motor protein MotA [K02556]
- motA-1 (HORIV_01550): chemotaxis protein MotA [K02556]
- pomB (HORIV_18140): flagellar motor protein MotB [K02557]
- HORIV_01280: hypothetical protein [K02557]
- HORIV_21410: hypothetical protein [K02557]
- HORIV_00760: hypothetical protein [K02398]
- HORIV_00750: hypothetical protein [K02399]
- HORIV_51420: hypothetical protein [K03086]
- HORIV_51430: hypothetical protein [K03086]
- flhD (HORIV_01250): flagellar transcriptional regulator FlhD [K02403]
- flhC (HORIV_01260): flagellar transcriptional regulator FlhC [K02402]
- HORIV_26070: hypothetical protein [K03092]
- fliA (HORIV_01540): RNA polymerase sigma factor FliA [K02405]

This pathway is Flagellar assembly - Vreelandella olivaria.
KEGG pathway hol02040
Class: Cellular Processes > Cell motility
